Regulon: ORUFI06G04170 targets
Species: Oryza rufipogon
Database: PlantRegMap
Method: promoter scan with the factor's binding motif, no further support

Genes with the motif in their promoter (215):
EPlORUG00000000105, EPlORUG00000000677, EPlORUG00000000907, EPlORUG00000002601, EPlORUG00000002997, EPlORUG00000003184, ORUFI01G01050, ORUFI01G02270, ORUFI01G05380, ORUFI01G06180, ORUFI01G06700, ORUFI01G09070, ORUFI01G09500, ORUFI01G11830, ORUFI01G12800, ORUFI01G13000, ORUFI01G13560, ORUFI01G16580, ORUFI01G17470, ORUFI01G18240, ORUFI01G20550, ORUFI01G24240, ORUFI01G24630, ORUFI01G28200, ORUFI01G29960,
ORUFI01G30010, ORUFI01G34070, ORUFI01G35360, ORUFI01G35730, ORUFI01G35740, ORUFI01G40290, ORUFI01G42130, ORUFI01G44020, ORUFI01G44750, ORUFI01G44990, ORUFI01G45220, ORUFI01G47520, ORUFI01G47940, ORUFI02G03390, ORUFI02G04820, ORUFI02G05910, ORUFI02G09250, ORUFI02G10370, ORUFI02G11560, ORUFI02G12280, ORUFI02G16130, ORUFI02G16790, ORUFI02G17360, ORUFI02G21720, ORUFI02G33570,
ORUFI02G33660, ORUFI02G33940, ORUFI02G37220, ORUFI02G38290, ORUFI02G38330, ORUFI02G39150, ORUFI03G00280, ORUFI03G04270, ORUFI03G06180, ORUFI03G08910, ORUFI03G09630, ORUFI03G10600, ORUFI03G12560, ORUFI03G14550, ORUFI03G15050, ORUFI03G17320, ORUFI03G23020, ORUFI03G27260, ORUFI03G27310, ORUFI03G29220, ORUFI03G31920, ORUFI03G33510, ORUFI03G33630, ORUFI03G35450, ORUFI03G40030,
ORUFI03G40360, ORUFI03G41660, ORUFI04G03600, ORUFI04G04430, ORUFI04G04450, ORUFI04G04780, ORUFI04G06090, ORUFI04G06910, ORUFI04G10040, ORUFI04G10540, ORUFI04G12390, ORUFI04G13040, ORUFI04G13500, ORUFI04G20110, ORUFI04G22270, ORUFI04G22980, ORUFI04G23020, ORUFI04G24650, ORUFI04G26500, ORUFI04G27740, ORUFI04G27960, ORUFI04G29450, ORUFI04G29760, ORUFI04G30930, ORUFI04G31260,
ORUFI05G00330, ORUFI05G00860, ORUFI05G00930, ORUFI05G02710, ORUFI05G04700, ORUFI05G06670, ORUFI05G08060, ORUFI05G08710, ORUFI05G12620, ORUFI05G13070, ORUFI05G14870, ORUFI05G15550, ORUFI05G15890, ORUFI05G16780, ORUFI05G17050, ORUFI05G19010, ORUFI05G20120, ORUFI05G22820, ORUFI05G23750, ORUFI05G24560, ORUFI05G27400, ORUFI05G29300, ORUFI06G02900, ORUFI06G07800, ORUFI06G08680,
ORUFI06G09910, ORUFI06G11620, ORUFI06G12420, ORUFI06G13110, ORUFI06G13450, ORUFI06G17960, ORUFI06G20640, ORUFI06G21780, ORUFI06G22850, ORUFI06G22890, ORUFI06G25040, ORUFI06G26630, ORUFI07G00730, ORUFI07G02870, ORUFI07G04080, ORUFI07G04720, ORUFI07G04730, ORUFI07G05170, ORUFI07G06360, ORUFI07G09130, ORUFI07G11940, ORUFI07G13620, ORUFI07G13700, ORUFI07G15140, ORUFI07G17180,
ORUFI07G18210, ORUFI07G22830, ORUFI07G23910, ORUFI08G01460, ORUFI08G02790, ORUFI08G10390, ORUFI08G12210, ORUFI08G13060, ORUFI08G13660, ORUFI08G17520, ORUFI08G20380, ORUFI08G21690, ORUFI08G21920, ORUFI08G24150, ORUFI08G26380, ORUFI09G00710, ORUFI09G00830, ORUFI09G07560, ORUFI09G08320, ORUFI09G09200, ORUFI09G11880, ORUFI09G12850, ORUFI09G14410, ORUFI09G17130, ORUFI09G17140,
ORUFI09G18720, ORUFI09G18740, ORUFI09G20190, ORUFI09G20960, ORUFI10G01130, ORUFI10G01150, ORUFI10G01730, ORUFI10G02360, ORUFI10G03290, ORUFI10G04900, ORUFI10G05390, ORUFI10G09430, ORUFI10G10650, ORUFI10G15510, ORUFI10G20250, ORUFI11G02880, ORUFI11G04510, ORUFI11G10750, ORUFI11G13470, ORUFI11G14650, ORUFI11G15590, ORUFI11G16240, ORUFI11G16300, ORUFI11G20440, ORUFI11G22060,
ORUFI11G23690, ORUFI11G24190, ORUFI11G25500, ORUFI12G02140, ORUFI12G04780, ORUFI12G05850, ORUFI12G07260, ORUFI12G09370, ORUFI12G11510, ORUFI12G13150, ORUFI12G14350, ORUFI12G17940, ORUFI12G18540, ORUFI12G19540, ORUFI12G19780
